A KEGG organism pathway
Organism: Bacillus haimaensis (Prokaryotes > Bacteria > Bacilli > Bacillus)
Genes are placed on KEGG's reference pathway by orthology. The organism may not use every step.
Only part of this genome's gene assignments is listed here.

Genes:
* pnp (ABN702_09935): polyribonucleotide nucleotidyltransferase [K00962; EC 2.7.7.8]
* dnaB (ABN702_20425): replicative DNA helicase [K02314; EC 5.6.2.3]
* dnaG (ABN702_04375): DNA primase [K02316; EC 2.7.7.101]
* polA (ABN702_03105): DNA polymerase I [K02335; EC 2.7.7.7]
* dnaE (ABN702_03010): DNA polymerase III subunit alpha [K02337; EC 2.7.7.7]
* dnaN (ABN702_20300): DNA polymerase III subunit beta [K02338; EC 2.7.7.7]
* holA (ABN702_04190): DNA polymerase III subunit delta [K02340; EC 2.7.7.7]
* holB (ABN702_20100): DNA polymerase III subunit delta' [K02341; EC 2.7.7.7]
* dnaX (ABN702_20175): DNA polymerase III subunit gamma/tau [K02343; EC 2.7.7.7]
* ssb (ABN702_00015): single-strand DNA-binding protein [K03111]
* ssb (ABN702_20400): single-strand DNA-binding protein [K03111]
* ssb (ABN702_22730): single-strand DNA-binding protein [K03111]
* ruvB (ABN702_03715): holliday junction DNA helicase RuvB [K03551; EC 5.6.2.4]
* recA (ABN702_09820): recombination protein RecA [K03553]
* recX (ABN702_15050): regulatory protein [K03565]
* ABN702_03875: ATP-dependent RecD-like DNA helicase [K03581; EC 3.1.11.5]
* recO (ABN702_04345): DNA repair protein RecO (recombination protein O) [K03584]
* recF (ABN702_20290): DNA replication and repair protein RecF [K03629]
* recN (ABN702_05155): DNA repair protein RecN (Recombination protein N) [K03631]
* recG (ABN702_10345): ATP-dependent DNA helicase RecG [K03655; EC 5.6.2.4]
* ABN702_12980: ATP-dependent helicase [K03657; EC 5.6.2.4]
* recU (ABN702_07220): recombination protein U [K03700]
* priA (ABN702_10430): primosomal protein N' (replication factor Y) (superfamily II helicase) [K04066; EC 5.6.2.4]
* recJ (ABN702_03780): single-stranded-DNA-specific exonuclease [K07462; EC 3.1.-.-]
* addA (ABN702_13595): ATP-dependent helicase/nuclease subunit A [K16898; EC 5.6.2.4, 3.1.-.-]
* addB (ABN702_13600): ATP-dependent helicase/nuclease subunit B [K16899; EC 5.6.2.4, 3.1.-.-]

This pathway is Homologous recombination - Bacillus haimaensis.
KEGG pathway bham03440
Class: Genetic Information Processing > Replication and repair

Homologous recombination (HR) is essential for the accurate repair of DNA double-strand breaks (DSBs), potentially lethal lesions. HR takes place in the late S-G2 phase of the cell cycle and involves the generation of a single-stranded region of DNA, followed by strand invasion, formation of a Holliday junction, DNA synthesis using the intact strand as a template, branch migration and resolution. It is investigated that RecA/Rad51 family proteins play a central role. The breast cancer susceptibility protein Brca2 and the RecQ helicase BLM (Bloom syndrome mutated) are tumor suppressors that maintain genome integrity, at least in part, through HR.
